# Protein homeostasis > autophagy > phagophore expansion > membrane shuttling > ATG9-transport factor (ATG27)

Organism: Cardamine hirsuta
Source: MapMan bin assignment (PLAZA 5.0)

Genes assigned to this bin (1):
- CARHR135400

Identifier: 19.3.3.5.2
Parent bin: Protein homeostasis > autophagy > phagophore expansion > membrane shuttling
